KBase model GCF_000967425.1: Pantothenate and CoA biosynthesis
Organism: Pseudorhizobium banfieldiae
11 reactions and 9 genes.
The model file names no subsystems; reactions are grouped by the subsystem or pathway that their identifiers have in BiGG, VMH, KEGG or MetaCyc, so a group may be only a fragment of its pathway.

reaction | equation | compartment | EC | gene rule | PMID
rxn06023_c0: CoA:apo-[acyl-carrier-protein] pantetheinephosphotransferase | CoA + apo-ACP <=> Adenosine 3-5-bisphosphate + ACP | cytosol | 2.7.8.-, 2.7.8.7 | NT26_RS05130 | -
rxn12510_c0: ATP:pantothenate 4'-phosphotransferase | ATP + PAN <=> ADP + H+ + 4-phosphopantothenate | cytosol | 2.7.1.33 | NT26_RS18440 | -
rxn09177_c0: (R)-4'-Phosphopantothenate:L-cysteine ligase | CTP + L-Cysteine + 4-phosphopantothenate => PPi + CMP + 2 H+ + (R)-4'-Phosphopantothenoyl-L-cysteine | cytosol | 6.3.2.5 | NT26_RS20385 | -
rxn02341_c0: N-[(R)-4'-Phosphopantothenoyl]-L-cysteine carboxy-lyase | H+ + (R)-4'-Phosphopantothenoyl-L-cysteine => CO2 + Phosphopantetheine | cytosol | 4.1.1.36 | NT26_RS20385 | -
rxn02175_c0: ATP:pantetheine-4'-phosphate adenylyltransferase | ATP + Phosphopantetheine <=> PPi + Dephospho-CoA | cytosol | 2.7.7.3 | NT26_RS08620 | -
rxn00100_c0: ATP:dephospho-CoA 3'-phosphotransferase | ATP + Dephospho-CoA => ADP + CoA + H+ | cytosol | 2.7.1.24 | NT26_RS18270 | -
rxn12512_c0: (R)-4'-Phosphopantothenate:L-cysteine ligase | ATP + L-Cysteine + 4-phosphopantothenate => PPi + AMP + 2 H+ + (R)-4'-Phosphopantothenoyl-L-cysteine | cytosol | 6.3.2.5, 6.3.2.51 | NT26_RS20385 | -
rxn01790_c0: (R)-Pantoate:NADP+ 2-oxidoreductase | NADP + Pantoate <=> NADPH + H+ + 2-Dehydropantoate | cytosol | 1.1.1.169 | NT26_RS09990 | -
rxn02186_c0: 2,3-Dihydroxy-3-methylbutanoate:NADP+ oxidoreductase (isomerizing) | NADPH + H+ + ALCTT <=> NADP + 2,3-Dihydroxy-isovalerate | cytosol | 1.1.1.86 | NT26_RS09990 | -
rxn00898_c0: 2,3-Dihydroxy-3-methylbutanoate hydro-lyase | 2,3-Dihydroxy-isovalerate => H2O + 3-Methyl-2-oxobutanoate | cytosol | 4.2.1.9 | NT26_RS10640 and NT26_RS15700 and NT26_RS07250 | -
rxn00912_c0: 5,10-Methylenetetrahydrofolate:3-methyl-2-oxobutanoate hydroxymethyltransferase | H2O + 3-Methyl-2-oxobutanoate + 5-10-Methylenetetrahydrofolate => Tetrahydrofolate + 2-Dehydropantoate | cytosol | 2.1.2.11 | - | -